(R)-pantothenate biosynthesis in Bifidobacterium aerophilum

Class: Cofactor biosynthesis. Proteins placed by automatic annotation (unreviewed entries).

Sub-pathway: (R)-pantoate from 3-methyl-2-oxobutanoate
Step 2 of 2: 2-dehydropantoate 2-reductase (EC 1.1.1.169). Genes: GFD25_00975 (A0A6N9Z208)
  (R)-pantoate + NADP(+) = 2-dehydropantoate + NADPH + H(+) [RHEA:16233]
